MapMan bin: Cytoskeleton organisation > microfilament network > actin polymerisation > profilin actin nucleation protein
Species: Schrenkiella parvula
Database: MapMan bin assignment (PLAZA 5.0)
Identifier: 20.2.2.3
Parent bin: Cytoskeleton organisation > microfilament network > actin polymerisation

Genes assigned to this bin (5):
Sp7g27220, Sp3g33100, Sp6g18380, Sp7g27230, Sp3g33090
